Nitrate reduction (assimilation) in Pseudazoarcus pumilus

Class: Nitrogen metabolism. Proteins placed by automatic annotation (unreviewed entries).

Other members. Genes: C0099_03610 (A0A2I6S4E6)
